L-homocysteine biosynthesis in Parasedimentitalea huanghaiensis

Class: Amino-acid biosynthesis. Proteins placed by automatic annotation (unreviewed entries).

Sub-pathway: L-homocysteine from S-adenosyl-L-homocysteine
Step 1 of 1: adenosylhomocysteinase (EC 3.13.2.1). Genes: ahcY (GO984_18690, A0A6L6WKE9)
  S-adenosyl-L-homocysteine + H2O = L-homocysteine + adenosine [RHEA:21708]
